Clusters of the STRING functional association network
Organism: Solanum tuberosum
Each line gives the genes, then the name.

M0ZW26_SOLTU, M1AAT4_SOLTU, M1ANM6_SOLTU, M1B8W9_SOLTU, M1BII0_SOLTU, M1BS21_SOLTU, M1C1C3_SOLTU, M1CNZ4_SOLTU, M1CPX3_SOLTU, M1CW31_SOLTU, M1CW32_SOLTU -> Mixed, incl. Pre-mRNA-splicing factor SLU7, and Primary miRNA processing
M0ZW26_SOLTU, M1AAT4_SOLTU, M1C1C3_SOLTU, M1CW31_SOLTU, M1CW32_SOLTU -> Mixed, incl. Saf4/Yju2 protein, and Pre-mRNA-processing factor 17
M1BTY9_SOLTU, M1C8H0_SOLTU, M1CHF8_SOLTU, M1CHF9_SOLTU, M1DK25_SOLTU -> Galactolipase activity, and Petal development
M0ZPW8_SOLTU, M1B8Q7_SOLTU, M1BFL8_SOLTU, M1BFM0_SOLTU, M1CCK2_SOLTU -> Inorganic H+ pyrophosphatase, and Sec1 family
M0ZIY0_SOLTU, M1A3L7_SOLTU, M1A480_SOLTU, M1BK23_SOLTU, M1BL09_SOLTU, M1BMC9_SOLTU, M1BSN5_SOLTU, M1BUF5_SOLTU, M1C9W9_SOLTU, M1CAR9_SOLTU, M1CFP0_SOLTU, M1CGI8_SOLTU, M1CMG9_SOLTU, M1CVD5_SOLTU, M1D1M4_SOLTU, M1DH76_SOLTU -> Mixed, incl. Protein BREVIS RADIX-like, and Acquisition of seed longevity
M1A480_SOLTU, M1BK23_SOLTU, M1BL09_SOLTU, M1BMC9_SOLTU, M1BSN5_SOLTU, M1C9W9_SOLTU, M1CAR9_SOLTU, M1CGI8_SOLTU, M1CVD5_SOLTU, M1D1M4_SOLTU, M1DH76_SOLTU -> Mixed, incl. Protein BREVIS RADIX-like, and Regulation of protein targeting
M1BK23_SOLTU, M1BL09_SOLTU, M1BSN5_SOLTU, M1C9W9_SOLTU, M1D1M4_SOLTU, M1DH76_SOLTU -> Mixed, incl. Protein BREVIS RADIX-like, and Regulation of protein targeting
M0ZPP4_SOLTU, M1ATP4_SOLTU, M1ATQ6_SOLTU, M1B651_SOLTU, M1D1U3_SOLTU -> Mixed, incl. Blue (type 1) copper protein, binding site, and Pectinesterase, Tyr active site
M0ZPG2_SOLTU, M1AC86_SOLTU, M1AH32_SOLTU, M1AH53_SOLTU, M1AKI3_SOLTU, M1AL30_SOLTU, M1B636_SOLTU, M1BQ23_SOLTU, M1C126_SOLTU, M1CCT1_SOLTU, M1CKP3_SOLTU, M1E1C5_SOLTU -> Mixed, incl. Transcription factor LHW-like, and Transcription factor IBH1-like
M1AH32_SOLTU, M1AH53_SOLTU, M1AKI3_SOLTU, M1AL30_SOLTU, M1BQ23_SOLTU -> Transcription factor LHW-like, and Chloroplast RNA modification
M0ZPG2_SOLTU, M1AC86_SOLTU, M1B636_SOLTU, M1C126_SOLTU, M1CCT1_SOLTU, M1CKP3_SOLTU -> Mixed, incl. Transcription factor IBH1-like, and Blue light signaling pathway
M0ZFY9_SOLTU, M0ZIY4_SOLTU, M0ZJB4_SOLTU, M0ZJK5_SOLTU, M0ZMP8_SOLTU, M0ZQA9_SOLTU, M0ZT97_SOLTU, M0ZTF7_SOLTU, M0ZU54_SOLTU, M0ZVU6_SOLTU, M1A3X7_SOLTU, M1A7U1_SOLTU, M1AA62_SOLTU, M1AF76_SOLTU, M1AIF2_SOLTU, M1AMI8_SOLTU, CYP71D4, M1AQD3_SOLTU, M1ASL0_SOLTU, M1ATN1_SOLTU, M1AUA7_SOLTU, M1AWB4_SOLTU, M1AWH0_SOLTU, M1AWN5_SOLTU, M1AYP3_SOLTU, M1B4P0_SOLTU, M1BE29_SOLTU, M1BER5_SOLTU, M1BME5_SOLTU, M1BN16_SOLTU, M1BP54_SOLTU, M1BS50_SOLTU, M1BSE8_SOLTU, M1C244_SOLTU, M1C367_SOLTU, M1C4Z0_SOLTU, M1C744_SOLTU, M1C7M2_SOLTU, M1C9E2_SOLTU, M1CFG5_SOLTU, M1CIN0_SOLTU, M1CKC7_SOLTU, M1CP47_SOLTU, M1CP61_SOLTU, M1CRW9_SOLTU, M1CSW0_SOLTU, M1CUI2_SOLTU, M1CWT1_SOLTU, M1D2M1_SOLTU, M1D5K1_SOLTU -> Mostly uncharacterized, incl. ELO family, and Group II intron splicing
M0ZFY9_SOLTU, M0ZJB4_SOLTU, M0ZJK5_SOLTU, M0ZMP8_SOLTU, M0ZQA9_SOLTU, M0ZT97_SOLTU, M0ZTF7_SOLTU, M0ZVU6_SOLTU, M1A7U1_SOLTU, M1AA62_SOLTU, M1AMI8_SOLTU, CYP71D4, M1AQD3_SOLTU, M1ASL0_SOLTU, M1AUA7_SOLTU, M1AWB4_SOLTU, M1AWH0_SOLTU, M1AWN5_SOLTU, M1AYP3_SOLTU, M1B4P0_SOLTU, M1BE29_SOLTU, M1BER5_SOLTU, M1BME5_SOLTU, M1BN16_SOLTU, M1BP54_SOLTU, M1BSE8_SOLTU, M1C244_SOLTU, M1C744_SOLTU, M1C7M2_SOLTU, M1C9E2_SOLTU, M1CFG5_SOLTU, M1CIN0_SOLTU, M1CP47_SOLTU, M1CP61_SOLTU, M1CSW0_SOLTU, M1CUI2_SOLTU, M1D2M1_SOLTU, M1D5K1_SOLTU -> Mostly uncharacterized, incl. ELO family, and Male germ cell nucleus
M0ZFY9_SOLTU, M0ZJB4_SOLTU, M0ZJK5_SOLTU, M0ZMP8_SOLTU, M0ZQA9_SOLTU, M0ZT97_SOLTU, M0ZVU6_SOLTU, M1A7U1_SOLTU, M1AA62_SOLTU, CYP71D4, M1AUA7_SOLTU, M1AWH0_SOLTU, M1AWN5_SOLTU, M1BE29_SOLTU, M1BER5_SOLTU, M1BME5_SOLTU, M1BP54_SOLTU, M1BSE8_SOLTU, M1C244_SOLTU, M1C744_SOLTU, M1C7M2_SOLTU, M1C9E2_SOLTU, M1CFG5_SOLTU, M1CIN0_SOLTU, M1CP47_SOLTU, M1CP61_SOLTU, M1CSW0_SOLTU, M1D2M1_SOLTU -> Mostly uncharacterized, incl. Male germ cell nucleus, and MCAfunc domain
M0ZJB4_SOLTU, M0ZJK5_SOLTU, M0ZQA9_SOLTU, M0ZT97_SOLTU, M0ZVU6_SOLTU, M1A7U1_SOLTU, CYP71D4, M1AWH0_SOLTU, M1BER5_SOLTU, M1BME5_SOLTU, M1C244_SOLTU, M1C744_SOLTU, M1C7M2_SOLTU, M1CIN0_SOLTU, M1CP61_SOLTU, M1CSW0_SOLTU, M1D2M1_SOLTU -> Mostly uncharacterized, incl. MCAfunc domain, and PGAP1-like protein
M0ZJB4_SOLTU, M0ZJK5_SOLTU, M0ZQA9_SOLTU, M0ZT97_SOLTU, M0ZVU6_SOLTU, M1AWH0_SOLTU, M1BME5_SOLTU, M1C244_SOLTU, M1C744_SOLTU, M1C7M2_SOLTU, M1CIN0_SOLTU, M1CP61_SOLTU -> Mixed, incl. MCAfunc domain, and Vps5 C terminal like
M0ZJB4_SOLTU, M0ZQA9_SOLTU, M0ZT97_SOLTU, M1C244_SOLTU, M1CIN0_SOLTU -> Mixed, incl. MCAfunc domain, and Munc13 homology 1
M0ZJK5_SOLTU, M1AWH0_SOLTU, M1BME5_SOLTU, M1C744_SOLTU, M1C7M2_SOLTU -> Mixed, incl. Vps5 C terminal like, and S-adenosyl-L-methionine transport
M0ZMP8_SOLTU, M1AUA7_SOLTU, M1AWN5_SOLTU, M1BP54_SOLTU, M1BSE8_SOLTU, M1CFG5_SOLTU, M1CP47_SOLTU -> Mixed, incl. Male germ cell nucleus, and DHHC palmitoyltransferase
M0ZTF7_SOLTU, M1AMI8_SOLTU, M1AQD3_SOLTU, M1ASL0_SOLTU, M1AYP3_SOLTU, M1BN16_SOLTU, M1CUI2_SOLTU -> Mixed, incl. ELO family, and ODR-4-like
M0ZIY4_SOLTU, M0ZU54_SOLTU, M1A3X7_SOLTU, M1AIF2_SOLTU, M1ATN1_SOLTU, M1BS50_SOLTU, M1C367_SOLTU, M1C4Z0_SOLTU, M1CKC7_SOLTU, M1CRW9_SOLTU, M1CWT1_SOLTU -> Mixed, incl. L-histidine transmembrane transport, and Coatomer subunit zeta
M0ZIY4_SOLTU, M0ZU54_SOLTU, M1A3X7_SOLTU, M1BS50_SOLTU, M1C367_SOLTU, M1CRW9_SOLTU -> Mixed, incl. Coatomer subunit zeta, and L-histidine transmembrane transport
M0ZGH0_SOLTU, M0ZN92_SOLTU, M0ZXZ8_SOLTU, M1A1K0_SOLTU, M1AJT0_SOLTU, M1BLB8_SOLTU, M1BRK9_SOLTU, M1C5R8_SOLTU, M1CIW4_SOLTU, M1CLV4_SOLTU, M1D0W1_SOLTU, M1D3Z6_SOLTU -> Mostly uncharacterized, incl. Leucine rich repeat 4, and WEB family
M0ZXZ8_SOLTU, M1A1K0_SOLTU, M1BLB8_SOLTU, M1BRK9_SOLTU, M1C5R8_SOLTU, M1CIW4_SOLTU, M1CLV4_SOLTU -> Mixed, incl. WEB family, and K Homology domain, type 1
M1A1Y0_SOLTU, M1A9C8_SOLTU, M1A9U9_SOLTU, M1AEI1_SOLTU, M1APP9_SOLTU, M1CQQ6_SOLTU -> U2-type catalytic step 2 spliceosome, and Helix hairpin bin domain superfamily
M0ZGH0_SOLTU, M0ZN92_SOLTU, M1AJT0_SOLTU, M1D0W1_SOLTU, M1D3Z6_SOLTU -> Mixed, incl. Leucine rich repeat 4, and DYW domain
M1A838_SOLTU, M1AD44_SOLTU, M1AHA8_SOLTU, M1BGD2_SOLTU, M1BGJ5_SOLTU, M1BWX8_SOLTU, M1CA30_SOLTU, M1CA31_SOLTU, M1CFB0_SOLTU, M1CHU0_SOLTU -> Mixed, incl. Mitochondrial fission ELM1, and Diacylglycerol kinase activity
M1A838_SOLTU, M1AHA8_SOLTU, M1BWX8_SOLTU, M1CFB0_SOLTU, M1CHU0_SOLTU -> Mitochondrial fission ELM1, and Dynamin central region
M0ZPN4_SOLTU, M0ZTF1_SOLTU, M1AGB6_SOLTU, M1ARK5_SOLTU, M1AUR9_SOLTU, M1B3E8_SOLTU, M1BZW8_SOLTU, M1C031_SOLTU, M1CP32_SOLTU, M1CQD8_SOLTU -> Mixed, incl. Amyloplast organization, and Cleavage inducing molecular chaperone
M0ZPN4_SOLTU, M0ZTF1_SOLTU, M1AGB6_SOLTU, M1BZW8_SOLTU, M1C031_SOLTU -> Cleavage inducing molecular chaperone, and Golgi transport complex
M1ARK5_SOLTU, M1AUR9_SOLTU, M1B3E8_SOLTU, M1CP32_SOLTU, M1CQD8_SOLTU -> Amyloplast organization, and RING domain-containing protein NIP1/2-like
M0ZNI1_SOLTU, M0ZP82_SOLTU, M0ZTE2_SOLTU, M1A225_SOLTU, M1A226_SOLTU, M1A247_SOLTU, M1A249_SOLTU, M1A250_SOLTU, M1A2Q1_SOLTU, M1ADP3_SOLTU, M1AK50_SOLTU, M1B2N3_SOLTU, M1B367_SOLTU, M1BLF2_SOLTU, M1BLF3_SOLTU, M1BRN5_SOLTU, M1BZN8_SOLTU, M1CJ45_SOLTU, M1CJ48_SOLTU, M1CMA4_SOLTU, M1CYT7_SOLTU, M1D6S5_SOLTU -> Mostly uncharacterized, incl. S-locus, receptor kinase, and O-malonyltransferase activity
M0ZNI1_SOLTU, M0ZP82_SOLTU, M0ZTE2_SOLTU, M1A226_SOLTU, M1A247_SOLTU, M1A249_SOLTU, M1A250_SOLTU, M1A2Q1_SOLTU, M1ADP3_SOLTU, M1B2N3_SOLTU, M1B367_SOLTU, M1BLF2_SOLTU, M1BLF3_SOLTU, M1BRN5_SOLTU, M1CJ45_SOLTU, M1CJ48_SOLTU, M1D6S5_SOLTU -> Mixed, incl. S-locus, receptor kinase, and O-malonyltransferase activity
M0ZNI1_SOLTU, M0ZP82_SOLTU, M1A226_SOLTU, M1A247_SOLTU, M1A249_SOLTU, M1A250_SOLTU, M1A2Q1_SOLTU, M1B367_SOLTU, M1BRN5_SOLTU, M1CJ45_SOLTU, M1CJ48_SOLTU, M1D6S5_SOLTU -> Mixed, incl. S-locus, receptor kinase, and O-malonyltransferase activity
M0ZNI1_SOLTU, M1A247_SOLTU, M1A249_SOLTU, M1A250_SOLTU, M1CJ45_SOLTU, M1CJ48_SOLTU -> O-malonyltransferase activity, and Transferase family
M0ZP82_SOLTU, M1A226_SOLTU, M1A2Q1_SOLTU, M1B367_SOLTU, M1D6S5_SOLTU -> S-locus, receptor kinase, and Pentatricopeptide repeat-containing protein At1g15510-like
M0ZGS8_SOLTU, M0ZGU0_SOLTU, M0ZMJ4_SOLTU, M0ZNY0_SOLTU, M0ZTS0_SOLTU, M0ZU95_SOLTU, M0ZWP1_SOLTU, M0ZZB6_SOLTU, M1A342_SOLTU, M1AA83_SOLTU, M1AH39_SOLTU, M1AWY7_SOLTU, M1AYH5_SOLTU, M1B1I9_SOLTU, M1B8L5_SOLTU, M1B8U5_SOLTU, M1BBC8_SOLTU, M1BED6_SOLTU, M1BF43_SOLTU, M1BFB4_SOLTU, M1BHC4_SOLTU, M1BKH9_SOLTU, M1BLN3_SOLTU, M1BP94_SOLTU, M1BR00_SOLTU, M1BVV3_SOLTU, M1BXS5_SOLTU, M1BYZ2_SOLTU, M1BZ07_SOLTU, M1C018_SOLTU, M1C2N3_SOLTU, M1C2P1_SOLTU, M1C4C1_SOLTU, M1C8I9_SOLTU, M1C8U3_SOLTU, M1C8X7_SOLTU, M1C9U3_SOLTU, M1CEN3_SOLTU, M1CFT6_SOLTU, M1CKY3_SOLTU, M1CL00_SOLTU, M1CY94_SOLTU, M1CYP3_SOLTU, M1D3I7_SOLTU, M1D3W5_SOLTU, M1D4L0_SOLTU, M1D5N5_SOLTU, M1D5N6_SOLTU, M1DKF8_SOLTU -> Mostly uncharacterized, incl. Protein gravitropic in the light 1-like, and E3 ubiquitin-protein ligase SIS3
M0ZGS8_SOLTU, M0ZGU0_SOLTU, M0ZMJ4_SOLTU, M0ZNY0_SOLTU, M0ZTS0_SOLTU, M0ZU95_SOLTU, M0ZWP1_SOLTU, M0ZZB6_SOLTU, M1A342_SOLTU, M1AA83_SOLTU, M1AH39_SOLTU, M1AWY7_SOLTU, M1AYH5_SOLTU, M1B1I9_SOLTU, M1B8L5_SOLTU, M1B8U5_SOLTU, M1BBC8_SOLTU, M1BED6_SOLTU, M1BFB4_SOLTU, M1BHC4_SOLTU, M1BKH9_SOLTU, M1BLN3_SOLTU, M1BP94_SOLTU, M1BR00_SOLTU, M1BVV3_SOLTU, M1BYZ2_SOLTU, M1BZ07_SOLTU, M1C018_SOLTU, M1C4C1_SOLTU, M1C8I9_SOLTU, M1C8U3_SOLTU, M1C8X7_SOLTU, M1C9U3_SOLTU, M1CEN3_SOLTU, M1CFT6_SOLTU, M1CKY3_SOLTU, M1CL00_SOLTU, M1CY94_SOLTU, M1CYP3_SOLTU, M1D3I7_SOLTU, M1D4L0_SOLTU -> Mostly uncharacterized, incl. Protein gravitropic in the light 1-like, and E3 ubiquitin-protein ligase SIS3
M0ZGS8_SOLTU, M0ZGU0_SOLTU, M0ZMJ4_SOLTU, M0ZNY0_SOLTU, M0ZTS0_SOLTU, M0ZU95_SOLTU, M0ZZB6_SOLTU, M1AA83_SOLTU, M1AYH5_SOLTU, M1B8L5_SOLTU, M1B8U5_SOLTU, M1BBC8_SOLTU, M1BFB4_SOLTU, M1BHC4_SOLTU, M1BKH9_SOLTU, M1BLN3_SOLTU, M1BR00_SOLTU, M1BVV3_SOLTU, M1BYZ2_SOLTU, M1BZ07_SOLTU, M1C018_SOLTU, M1C4C1_SOLTU, M1C8I9_SOLTU, M1C8X7_SOLTU, M1C9U3_SOLTU, M1CEN3_SOLTU, M1CFT6_SOLTU, M1CKY3_SOLTU, M1CL00_SOLTU, M1CYP3_SOLTU, M1D3I7_SOLTU, M1D4L0_SOLTU -> Mostly uncharacterized, incl. Protein gravitropic in the light 1-like, and E3 ubiquitin-protein ligase SIS3
M0ZGS8_SOLTU, M0ZMJ4_SOLTU, M0ZNY0_SOLTU, M0ZTS0_SOLTU, M0ZU95_SOLTU, M0ZZB6_SOLTU, M1AA83_SOLTU, M1B8L5_SOLTU, M1B8U5_SOLTU, M1BBC8_SOLTU, M1BFB4_SOLTU, M1BHC4_SOLTU, M1BKH9_SOLTU, M1BLN3_SOLTU, M1BR00_SOLTU, M1BVV3_SOLTU, M1BYZ2_SOLTU, M1BZ07_SOLTU, M1C018_SOLTU, M1C8X7_SOLTU, M1C9U3_SOLTU, M1CEN3_SOLTU, M1CFT6_SOLTU, M1CKY3_SOLTU, M1CL00_SOLTU, M1CYP3_SOLTU, M1D4L0_SOLTU -> Mostly uncharacterized, incl. Protein gravitropic in the light 1-like, and E3 ubiquitin-protein ligase SIS3
